L-tyrosine biosynthesis in Chitinivibrio alkaliphilus ACht1

Class: Amino-acid biosynthesis. Proteins placed by automatic annotation (unreviewed entries).

Sub-pathway: (4-hydroxyphenyl)pyruvate from prephenate (NAD(+) route)
Step 1 of 1: prephenate dehydrogenase (EC 1.3.1.12). Genes: CALK_1670 (U7D7B7)
  prephenate + NAD(+) = 3-(4-hydroxyphenyl)pyruvate + CO2 + NADH [RHEA:13869]
